One subsystem of EMBL GEMs Pseudomonas indica NBRC 103045, a genome-scale metabolic model of Pseudomonas indica NBRC 103045: 3 reactions and 2 genes.
The model file names no subsystems; reactions are grouped by the subsystem or pathway that their identifiers have in BiGG, VMH, KEGG or MetaCyc, so a group may be only a fragment of its pathway.

1. Adenylate kinase (Inorganic triphosphate), EC 2.7.4.3
   AMP + Inorganic triphosphate <=> ADP + Diphosphate  (cytosol)

2. CTP synthase  NH3, EC 6.3.4.2
   ATP + Ammonium + UTP => ADP + CTP + 2 H+ + Phosphate  (cytosol)
   Genes: WP_084332785.1

3. 5-Methylcytosine aminohydrolase, EC 3.5.4.1
   H+ + H2O + 5-Methylcytosine <=> Ammonium + Thymine  (cytosol)
   Genes: WP_084335771.1

Genes: WP_084332785.1, WP_084335771.1

Subsystem: Nucleotide Metabolism